# Protein biosynthesis > ribosome biogenesis > rRNA biosynthesis > post-transcriptional rRNA modification > pseudouridylation

Organism: Asparagus officinalis
Source: MapMan bin assignment (PLAZA 5.0)

Protein biosynthesis > ribosome biogenesis > rRNA biosynthesis > post-transcriptional rRNA modification > pseudouridylation > H/ACA small nucleolar ribonucleoprotein (snoRNP) rRNA pseudouridylation complex (8):
evm.TU.AsparagusV1_05.971.V1.1, evm.TU.AsparagusV1_07.3945.V1.1, evm.TU.AsparagusV1_07.1071.V1.1, evm.TU.AsparagusV1_06.937.V1.1, evm.TU.AsparagusV1_02.1566.V1.1, evm.TU.AsparagusV1_03.2231.V1.1, evm.TU.AsparagusV1_07.1070.V1.1, evm.TU.AsparagusV1_08.1911.V1.1

Protein biosynthesis > ribosome biogenesis > rRNA biosynthesis > post-transcriptional rRNA modification > pseudouridylation > rRNA pseudouridine synthase (RsuA) (1):
- evm.TU.AsparagusV1_10.1564.V1.1

Identifier: 17.1.1.2.2
Parent bin: Protein biosynthesis > ribosome biogenesis > rRNA biosynthesis > post-transcriptional rRNA modification
Child terms with annotated genes: Protein biosynthesis > ribosome biogenesis > rRNA biosynthesis > post-transcriptional rRNA modification > pseudouridylation > H/ACA small nucleolar ribonucleoprotein (snoRNP) rRNA pseudouridylation complex (8); Protein biosynthesis > ribosome biogenesis > rRNA biosynthesis > post-transcriptional rRNA modification > pseudouridylation > rRNA pseudouridine synthase (RsuA) (1)
